# Limonene and pinene degradation - Tardiphaga sp. 709
KEGG pathway tard00903
Organism: Tardiphaga sp. 709 (Prokaryotes > Bacteria > Alphaproteobacteria > Tardiphaga)
Genes are placed on KEGG's reference pathway by orthology. The organism may not use every step.
Only part of this genome's gene assignments is listed here.
Class: Metabolism > Metabolism of terpenoids and polyketides

## Reactions
* Perillyl aldehyde => Perillic acid. Perillyl aldehyde + H2O + NAD+ <=> Perillic acid + NADH + H+ (R06366, EC 1.2.1.3). Catalysed by aldehyde dehydrogenase (NAD+): RSO67_25355, RSO67_25720.
* Limonene-1,2-epoxide => Limonene-1,2-diol. Limonene-1,2-epoxide + H2O <=> Limonene-1,2-diol (R05784, EC 3.3.2.8). Catalysed by limonene-1,2-epoxide hydrolase: RSO67_01190.
* (4S)-Limonene-1,2-epoxide => (1R,2R,4S)-Limonene-1,2-diol. (4S)-Limonene-1,2-epoxide + H2O <=> (1R,2R,4S)-Limonene-1,2-diol (R09387, EC 3.3.2.8). Catalysed by limonene-1,2-epoxide hydrolase: RSO67_01190.
